Pathway: Lipoic acid metabolism - Flavobacterium columnare
KEGG pathway fco00785
Organism: Flavobacterium columnare (Prokaryotes > Bacteria > Bacteroidota > Flavobacterium)
The steps and any description are KEGG's general ones. This genome's genes are matched to them by orthology.
Class: Metabolism > Metabolism of cofactors and vitamins

Pyruvate oxidation, pyruvate => acetyl-CoA (module M00307, complete in this genome):
Step 1: Pyruvate + Thiamin diphosphate => 2-(alpha-Hydroxyethyl)thiamine diphosphate. Pyruvate + Thiamin diphosphate <=> 2-(alpha-Hydroxyethyl)thiamine diphosphate + CO2 (R00014, EC 1.2.4.1). Catalysed by pyruvate dehydrogenase E1 component subunit alpha: FCOL_10875; pyruvate dehydrogenase E1 component subunit beta: FCOL_04100.
Step 2: 2-(alpha-Hydroxyethyl)thiamine diphosphate + Enzyme N6-(lipoyl)lysine <=> [Dihydrolipoyllysine-residue acetyltransferase] S-acetyldihydrolipoyllysine + Thiamin diphosphate (R03270, EC 1.2.4.1). Catalysed by pyruvate dehydrogenase E1 component subunit alpha: FCOL_10875; pyruvate dehydrogenase E1 component subunit beta: FCOL_04100.
Step 3: [Dihydrolipoyllysine-residue acetyltransferase] S-acetyldihydrolipoyllysine => Acetyl-CoA + Enzyme N6-(dihydrolipoyl)lysine. Acetyl-CoA + Enzyme N6-(dihydrolipoyl)lysine <=> CoA + [Dihydrolipoyllysine-residue acetyltransferase] S-acetyldihydrolipoyllysine (R02569, EC 2.3.1.12). Catalysed by pyruvate dehydrogenase E2 component (dihydrolipoyllysine-residue acetyltransferase): FCOL_10870.
  Alternative to steps 1-3: Pyruvate => Acetyl-CoA. Pyruvate + CoA + NAD+ <=> Acetyl-CoA + CO2 + NADH + H+ (R00209, EC 1.2.1.104). Catalysed by pyruvate dehydrogenase E1 component subunit alpha: FCOL_10875; pyruvate dehydrogenase E1 component subunit beta: FCOL_04100; dihydrolipoyl dehydrogenase: FCOL_00910, FCOL_01135; pyruvate dehydrogenase E2 component (dihydrolipoyllysine-residue acetyltransferase): FCOL_10870.
Step 4: Enzyme N6-(dihydrolipoyl)lysine <=> Enzyme N6-(lipoyl)lysine. Enzyme N6-(dihydrolipoyl)lysine + NAD+ <=> Enzyme N6-(lipoyl)lysine + NADH + H+ (R07618, EC 1.8.1.4). Catalysed by dihydrolipoyl dehydrogenase: FCOL_00910, FCOL_01135.

Lipoic acid biosynthesis, plants and bacteria, octanoyl-ACP => dihydrolipoyl-E2/H (module M00881, complete in this genome):
Step 1: Octanoyl-[acp] => [Lipoyl-carrier protein E2]-N6-octanoyl-L-lysine. Octanoyl-[acp] + Lipoyl-carrier protein E2 <=> [Lipoyl-carrier protein E2]-N6-octanoyl-L-lysine + Acyl-carrier protein (R12427, EC 2.3.1.181). Catalysed by lipoyl(octanoyl) transferase: FCOL_10510.
Step 2: [Lipoyl-carrier protein E2]-N6-octanoyl-L-lysine => Enzyme N6-(dihydrolipoyl)lysine. [Lipoyl-carrier protein E2]-N6-octanoyl-L-lysine + [Fe-S] cluster scaffold protein carrying a [4Fe-4S]2+ cluster + 2 S-Adenosyl-L-methionine + 2 Reduced [2Fe-2S] ferredoxin + 8 H+ <=> Enzyme N6-(dihydrolipoyl)lysine + [Fe-S] cluster scaffold protein + 2 Hydrogen sulfide + 4 Fe2+ + 2 L-Methionine + 2 5'-Deoxyadenosine + 2 Oxidized [2Fe-2S] ferredoxin (R12423, EC 2.8.1.8). Catalysed by lipoyl synthase: FCOL_01075.
Step 3: From the substrate of step 1: Octanoyl-[acp] => [Glycine cleavage system H]-N6-octanoyl-L-lysine. Octanoyl-[acp] + Glycine cleavage system H <=> [Glycine cleavage system H]-N6-octanoyl-L-lysine + Acyl-carrier protein (R12428, EC 2.3.1.181). Catalysed by lipoyl(octanoyl) transferase: FCOL_10510.
Step 4: [Glycine cleavage system H]-N6-octanoyl-L-lysine => Dihydrolipoylprotein. [Glycine cleavage system H]-N6-octanoyl-L-lysine + [Fe-S] cluster scaffold protein carrying a [4Fe-4S]2+ cluster + 2 S-Adenosyl-L-methionine + 2 Reduced [2Fe-2S] ferredoxin + 8 H+ <=> Dihydrolipoylprotein + [Fe-S] cluster scaffold protein + 2 Hydrogen sulfide + 4 Fe2+ + 2 L-Methionine + 2 5'-Deoxyadenosine + 2 Oxidized [2Fe-2S] ferredoxin (R12424, EC 2.8.1.8). Catalysed by lipoyl synthase: FCOL_01075.

Glycine cleavage system (module M00621, complete in this genome):
Step 1: Glycine + Lipoylprotein <=> [Protein]-S8-aminomethyldihydrolipoyllysine + CO2 (R03425, EC 1.4.4.2). Catalysed by glycine cleavage system P protein (glycine dehydrogenase): FCOL_11390.
Step 2: [Protein]-S8-aminomethyldihydrolipoyllysine + Tetrahydrofolate <=> Dihydrolipoylprotein + 5,10-Methylenetetrahydrofolate + Ammonia (R04125, EC 2.1.2.10). Catalysed by glycine cleavage system T protein (aminomethyltransferase): gcvT (FCOL_00780).
Step 3: Dihydrolipoylprotein <=> Lipoylprotein. Dihydrolipoylprotein + NAD+ <=> Lipoylprotein + NADH + H+ (R03815, EC 1.8.1.4). Catalysed by dihydrolipoyl dehydrogenase: FCOL_00910, FCOL_01135.
Step 4: From the substrate of step 2: Glycine + Tetrahydrofolate => Ammonia + 5,10-Methylenetetrahydrofolate. Glycine + Tetrahydrofolate + NAD+ <=> 5,10-Methylenetetrahydrofolate + Ammonia + CO2 + NADH + H+ (R01221, EC 1.4.1.27). Catalysed by glycine cleavage system P protein (glycine dehydrogenase): FCOL_11390; dihydrolipoyl dehydrogenase: FCOL_00910, FCOL_01135; glycine cleavage system T protein (aminomethyltransferase): gcvT; glycine cleavage system H protein: FCOL_10335.

Further reactions:
  2-Oxoglutarate + Thiamin diphosphate => 3-Carboxy-1-hydroxypropyl-ThPP. 2-Oxoglutarate + Thiamin diphosphate <=> 3-Carboxy-1-hydroxypropyl-ThPP + CO2 (R00621, EC 1.2.4.2). Catalysed by 2-oxoglutarate dehydrogenase E1 component: sucA (FCOL_09585).
  3-Carboxy-1-hydroxypropyl-ThPP + Enzyme N6-(lipoyl)lysine <=> [Dihydrolipoyllysine-residue succinyltransferase] S-succinyldihydrolipoyllysine + Thiamin diphosphate (R03316, EC 1.2.4.2). Catalysed by 2-oxoglutarate dehydrogenase E1 component: sucA.
  Links Thiamin diphosphate + 3-Methyl-2-oxobutanoic acid and 2-Methyl-1-hydroxypropyl-ThPP. 3-Methyl-2-oxobutanoic acid + Thiamin diphosphate <=> 2-Methyl-1-hydroxypropyl-ThPP + CO2 (R07599, EC 1.2.4.4). Catalysed by 2-oxoisovalerate dehydrogenase E1 component: FCOL_01750.
  Links 2-Methyl-1-hydroxypropyl-ThPP + Enzyme N6-(lipoyl)lysine and Thiamin diphosphate + [Dihydrolipoyllysine-residue (2-methylpropanoyl)transferase] S-(2-methylpropanoyl)dihydrolipoyllysine. 2-Methyl-1-hydroxypropyl-ThPP + Enzyme N6-(lipoyl)lysine <=> [Dihydrolipoyllysine-residue (2-methylpropanoyl)transferase] S-(2-methylpropanoyl)dihydrolipoyllysine + Thiamin diphosphate (R07600, EC 1.2.4.4). Catalysed by 2-oxoisovalerate dehydrogenase E1 component: FCOL_01750.
  Links Thiamin diphosphate + 4-Methyl-2-oxopentanoate and 3-Methyl-1-hydroxybutyl-ThPP. 4-Methyl-2-oxopentanoate + Thiamin diphosphate <=> 3-Methyl-1-hydroxybutyl-ThPP + CO2 (R07601, EC 1.2.4.4). Catalysed by 2-oxoisovalerate dehydrogenase E1 component: FCOL_01750.
  Links 3-Methyl-1-hydroxybutyl-ThPP + Enzyme N6-(lipoyl)lysine and Thiamin diphosphate + [Dihydrolipoyllysine-residue (2-methylpropanoyl)transferase] S-(3-methylbutanoyl)dihydrolipoyllysine. 3-Methyl-1-hydroxybutyl-ThPP + Enzyme N6-(lipoyl)lysine <=> [Dihydrolipoyllysine-residue (2-methylpropanoyl)transferase] S-(3-methylbutanoyl)dihydrolipoyllysine + Thiamin diphosphate (R07602, EC 1.2.4.4). Catalysed by 2-oxoisovalerate dehydrogenase E1 component: FCOL_01750.
  Links Thiamin diphosphate + (S)-3-Methyl-2-oxopentanoic acid and 2-Methyl-1-hydroxybutyl-ThPP. (S)-3-Methyl-2-oxopentanoic acid + Thiamin diphosphate <=> 2-Methyl-1-hydroxybutyl-ThPP + CO2 (R07603, EC 1.2.4.4). Catalysed by 2-oxoisovalerate dehydrogenase E1 component: FCOL_01750.
  Links 2-Methyl-1-hydroxybutyl-ThPP + Enzyme N6-(lipoyl)lysine and Thiamin diphosphate + [Dihydrolipoyllysine-residue (2-methylpropanoyl)transferase] S-(2-methylbutanoyl)dihydrolipoyllysine. 2-Methyl-1-hydroxybutyl-ThPP + Enzyme N6-(lipoyl)lysine <=> [Dihydrolipoyllysine-residue (2-methylpropanoyl)transferase] S-(2-methylbutanoyl)dihydrolipoyllysine + Thiamin diphosphate (R07604, EC 1.2.4.4). Catalysed by 2-oxoisovalerate dehydrogenase E1 component: FCOL_01750.
  [Dihydrolipoyllysine-residue succinyltransferase] S-glutaryldihydrolipoyllysine => Enzyme N6-(dihydrolipoyl)lysine + Glutaryl-CoA. Glutaryl-CoA + Enzyme N6-(dihydrolipoyl)lysine <=> CoA + [Dihydrolipoyllysine-residue succinyltransferase] S-glutaryldihydrolipoyllysine (R02571, EC 2.3.1.61). Catalysed by 2-oxoglutarate dehydrogenase E2 component (dihydrolipoamide succinyltransferase): FCOL_12100, FCOL_09580.
  [Dihydrolipoyllysine-residue succinyltransferase] S-succinyldihydrolipoyllysine => Succinyl-CoA + Enzyme N6-(dihydrolipoyl)lysine. Succinyl-CoA + Enzyme N6-(dihydrolipoyl)lysine <=> CoA + [Dihydrolipoyllysine-residue succinyltransferase] S-succinyldihydrolipoyllysine (R02570, EC 2.3.1.61). Catalysed by 2-oxoglutarate dehydrogenase E2 component (dihydrolipoamide succinyltransferase): FCOL_12100, FCOL_09580.

Modules complete in this genome:
  Glycine cleavage system (M00621)
  Pyruvate oxidation, pyruvate => acetyl-CoA (M00307)
  Lipoic acid biosynthesis, plants and bacteria, octanoyl-ACP => dihydrolipoyl-E2/H (M00881)
